Coenzyme metabolism > coenzyme A biosynthesis > phosphopantothenoylcysteine synthetase
Citrus clementina, MapMan bin assignment (PLAZA 5.0)

Identifier: 7.4.3
Parent bin: Coenzyme metabolism > coenzyme A biosynthesis

Genes assigned to this bin (1):
- LOC18033459 (phosphopantothenate--cysteine ligase 2)
